A KEGG organism pathway
Organism: Lysobacter enzymogenes M497-1 (Prokaryotes > Bacteria > other Gammaproteobacteria > Lysobacter)
The steps and any description are KEGG's general ones. This genome's genes are matched to them by orthology.

[Reaction sequence 1]
Step 1: Hydroxyproline <=> cis-4-Hydroxy-D-proline (R03296, EC 5.1.1.8). Catalysed by 4-hydroxyproline epimerase: LEN_0609.
Step 2: cis-4-Hydroxy-D-proline => 1-Pyrroline-4-hydroxy-2-carboxylate. cis-4-Hydroxy-D-proline + Acceptor <=> 1-Pyrroline-4-hydroxy-2-carboxylate + Reduced acceptor (R11428, EC 1.5.99.-). Catalysed by D-hydroxyproline dehydrogenase subunit beta: LEN_0610; D-hydroxyproline dehydrogenase subunit alpha: LEN_0612; D-hydroxyproline dehydrogenase subunit gamma: LEN_0611.
Step 3: 1-Pyrroline-4-hydroxy-2-carboxylate => 2,5-Dioxopentanoate. 1-Pyrroline-4-hydroxy-2-carboxylate + H2O <=> 2,5-Dioxopentanoate + Ammonia (R02280, EC 3.5.4.22). Catalysed by 1-pyrroline-4-hydroxy-2-carboxylate deaminase: LEN_0613.
Step 4: 2,5-Dioxopentanoate => 2-Oxoglutarate. 2,5-Dioxopentanoate + NADP+ + H2O <=> 2-Oxoglutarate + NADPH + H+ (R00264, EC 1.2.1.26). Catalysed by 2,5-dioxopentanoate dehydrogenase: LEN_0614.

[Further reactions]
  L-Arginine <=> D-Arginine (R00567, EC 5.1.1.10). Catalysed by amino-acid racemase: LEN_0069.
  L-Alanine <=> D-Alanine (R00401, EC 5.1.1.1). Catalysed by alanine racemase: alr (LEN_2400).
  D-Alanine => D-Alanyl-D-alanine. ATP + 2 D-Alanine <=> ADP + Orthophosphate + D-Alanyl-D-alanine (R01150, EC 6.3.2.4). Catalysed by D-alanine-D-alanine ligase: ddlA (LEN_1065).
  L-Aspartate <=> D-Aspartate (R00491, EC 5.1.1.13). Catalysed by aspartate racemase: LEN_3866.
  L-Glutamine <=> D-Glutamine (R00579, EC 5.1.1.10). Catalysed by amino-acid racemase: LEN_0069.
  N-Acetyl-D-glutamate <=> N-Acetyl-L-glutamate (R13097, EC 5.1.1.25). Catalysed by L-Ala-D/L-Glu epimerase / N-acetyl-D-glutamate racemase: gudD (LEN_0620).
  L-Serine <=> D-Serine (R00589, EC 5.1.1.10). Catalysed by amino-acid racemase: LEN_0069.
  L-Ornithine <=> D-Ornithine (R00672, EC 5.1.1.10). Catalysed by amino-acid racemase: LEN_0069.
  D-Phenylalanine => Phenylpyruvate. D-Phenylalanine + H2O + Quinone <=> Phenylpyruvate + Ammonia + Hydroquinone (R01374, EC 1.4.5.1). Catalysed by D-amino-acid dehydrogenase: LEN_3494, LEN_4288.
  L-Cysteine <=> D-Cysteine (R00903, EC 5.1.1.10). Catalysed by amino-acid racemase: LEN_0069.
  LL-2,6-Diaminoheptanedioate <=> meso-2,6-Diaminoheptanedioate (R02735, EC 5.1.1.7). Catalysed by diaminopimelate epimerase: dapF (LEN_0683).
  meso-2,6-Diaminoheptanedioate => L-Lysine. meso-2,6-Diaminoheptanedioate <=> L-Lysine + CO2 (R00451, EC 4.1.1.20). Catalysed by bifunctional diaminopimelate decarboxylase / aspartate kinase: lysA (LEN_1402).
  L-Lysine <=> D-Lysine (R00460, EC 5.1.1.10). Catalysed by amino-acid racemase: LEN_0069.

Name of this pathway: D-Amino acid metabolism - Lysobacter enzymogenes M497-1
KEGG pathway lem00470
Class: Metabolism > Metabolism of other amino acids

[Modules complete in this genome]
  Hydroxyproline degradation, trans-4-hydroxy-L-proline => 2-oxoglutarate (M00948)
